A KEGG organism pathway
Organism: Akkermansia massiliensis (Prokaryotes > Bacteria > Verrucomicrobiota > Akkermansia)
Derived from the reference map by orthology, which does not show that the pathway is active here.

Reaction sequence 1:
(1) L-Aspartate => 4-Phospho-L-aspartate. ATP + L-Aspartate <=> ADP + 4-Phospho-L-aspartate (R00480, EC 2.7.2.4). Catalysed by aspartate kinase: J5W79_11080.
(2) 4-Phospho-L-aspartate => L-Aspartate 4-semialdehyde. L-Aspartate 4-semialdehyde + Orthophosphate + NADP+ <=> 4-Phospho-L-aspartate + NADPH + H+ (R02291, EC 1.2.1.11). Catalysed by aspartate-semialdehyde dehydrogenase: J5W79_03455.
(3) L-Aspartate 4-semialdehyde => (2S,4S)-4-Hydroxy-2,3,4,5-tetrahydrodipicolinate. L-Aspartate 4-semialdehyde + Pyruvate <=> (2S,4S)-4-Hydroxy-2,3,4,5-tetrahydrodipicolinate + H2O (R10147, EC 4.3.3.7). Catalysed by 4-hydroxy-tetrahydrodipicolinate synthase: J5W79_01685.
(4) (2S,4S)-4-Hydroxy-2,3,4,5-tetrahydrodipicolinate => 2,3,4,5-Tetrahydrodipicolinate. 2,3,4,5-Tetrahydrodipicolinate + NAD+ + H2O <=> (2S,4S)-4-Hydroxy-2,3,4,5-tetrahydrodipicolinate + NADH + H+ (R04198, EC 1.17.1.8). Catalysed by 4-hydroxy-tetrahydrodipicolinate reductase: J5W79_01680. Alternatively: 2,3,4,5-Tetrahydrodipicolinate + NADP+ + H2O <=> (2S,4S)-4-Hydroxy-2,3,4,5-tetrahydrodipicolinate + NADPH + H+ (R04199, EC 1.17.1.8). Catalysed by 4-hydroxy-tetrahydrodipicolinate reductase: J5W79_01680.
(5) 2,3,4,5-Tetrahydrodipicolinate <=> LL-2,6-Diaminoheptanedioate. LL-2,6-Diaminoheptanedioate + 2-Oxoglutarate <=> 2,3,4,5-Tetrahydrodipicolinate + L-Glutamate + H2O (R07613, EC 2.6.1.83). Catalysed by LL-diaminopimelate aminotransferase: J5W79_03955.
(6) LL-2,6-Diaminoheptanedioate <=> meso-2,6-Diaminoheptanedioate (R02735, EC 5.1.1.7). Catalysed by diaminopimelate epimerase: J5W79_00265.
(7) meso-2,6-Diaminoheptanedioate => L-Lysine. meso-2,6-Diaminoheptanedioate <=> L-Lysine + CO2 (R00451, EC 4.1.1.20). Catalysed by diaminopimelate decarboxylase: lysA (J5W79_06490).

Further reactions:
* N-Succinyl-2-L-amino-6-oxoheptanedioate <=> N-Succinyl-LL-2,6-diaminoheptanedioate. N-Succinyl-LL-2,6-diaminoheptanedioate + 2-Oxoglutarate <=> N-Succinyl-2-L-amino-6-oxoheptanedioate + L-Glutamate (R04475, EC 2.6.1.17). Catalysed by acetylornithine/N-succinyldiaminopimelate aminotransferase: J5W79_05565.
* L-2-Amino-6-oxoheptanedioate <=> meso-2,6-Diaminoheptanedioate. meso-2,6-Diaminoheptanedioate + NADP+ + H2O <=> L-2-Amino-6-oxoheptanedioate + Ammonia + NADPH + H+ (R02755, EC 1.4.1.16). Catalysed by diaminopimelate dehydrogenase: J5W79_07320.
* meso-2,6-Diaminoheptanedioate => UDP-N-acetylmuramoyl-L-alanyl-gamma-D-glutamyl-meso-2,6-diaminopimelate. ATP + UDP-N-acetylmuramoyl-L-alanyl-D-glutamate + meso-2,6-Diaminoheptanedioate <=> ADP + Orthophosphate + UDP-N-acetylmuramoyl-L-alanyl-gamma-D-glutamyl-meso-2,6-diaminopimelate (R02788, EC 6.3.2.13). Catalysed by UDP-N-acetylmuramoyl-L-alanyl-D-glutamate--2,6-diaminopimelate ligase: J5W79_06900.
* UDP-N-acetylmuramoyl-L-alanyl-gamma-D-glutamyl-meso-2,6-diaminopimelate => UDP-N-acetylmuramoyl-L-alanyl-D-glutamyl-6-carboxy-L-lysyl-D-alanyl-D-alanine. ATP + UDP-N-acetylmuramoyl-L-alanyl-gamma-D-glutamyl-meso-2,6-diaminopimelate + D-Alanyl-D-alanine <=> ADP + Orthophosphate + UDP-N-acetylmuramoyl-L-alanyl-D-glutamyl-6-carboxy-L-lysyl-D-alanyl-D-alanine (R04617, EC 6.3.2.10). Catalysed by UDP-N-acetylmuramoyl-tripeptide--D-alanyl-D-alanine ligase: murF (J5W79_06895).
* L-Homoserine <=> L-Aspartate 4-semialdehyde. L-Homoserine + NAD+ <=> L-Aspartate 4-semialdehyde + NADH + H+ (R01773, EC 1.1.1.3). Catalysed by homoserine dehydrogenase: J5W79_11085.
* L-Homoserine <=> L-Aspartate 4-semialdehyde. L-Homoserine + NADP+ <=> L-Aspartate 4-semialdehyde + NADPH + H+ (R01775, EC 1.1.1.3). Catalysed by homoserine dehydrogenase: J5W79_11085.

Name of this pathway: Lysine biosynthesis - Akkermansia massiliensis
KEGG pathway amak00300
Class: Metabolism > Amino acid metabolism

Modules complete in this genome:
* Lysine biosynthesis, DAP dehydrogenase pathway, aspartate => lysine (M00526)
* Lysine biosynthesis, DAP aminotransferase pathway, aspartate => lysine (M00527)
